traumatin and (Z)-3-hexen-1-yl acetate biosynthesis

Organism: Oropetium thomaeum
Source: OthomaeumCyc enzyme list, placed on PMN pathways by enzyme name (computationally predicted pathway/genome database)

Reaction steps:
1. dioxygen + α-linolenate => 13(S)-HPOTE (EC 1.13.11.12; RXN-1321)
   enzyme: linolenate 13S-lipoxygenase, encoded by Oropetium_20150105_00264, Oropetium_20150105_18478, Oropetium_20150105_18479, Oropetium_20150105_20774, Oropetium_20150105_17439, Oropetium_20150105_20240
2. 13(S)-HPOTE => (9Z)-12-oxo-dodec-9-enoate + (Z)-3-hexanal (EC 4.2.1.M19, 4.2.1.M17; RXN-1345)
   enzyme: 13-HPOTE lyase, encoded by Oropetium_20150105_25739, Oropetium_20150105_28309
3. (Z)-3-hexanal => (E)-2-hexenal (RXN-1346; spontaneous)
4. (E)-2-hexenal + NADPH + H+ => (E)-2-hexenol + NADP+ (EC 1.1.1.2; RXN-12299)
   enzyme: trans-2-hexenal reductase, encoded by Oropetium_20150105_28338, Oropetium_20150105_15486, Oropetium_20150105_09544, Oropetium_20150105_19971
5. (Z)-3-hexanal + NADH + H+ => (Z)-hex-3-en-ol + NAD+ (RXN-1347)
   no enzyme is linked to this step in the database
   follows step 2
6. acetyl-CoA + (Z)-hex-3-en-ol => (3Z)-hex-3-en-1-yl acetate + coenzyme A (EC 2.3.1.195; RXN-11852)
   no enzyme is linked to this step in the database
7. linoleate + dioxygen => (13S)-HPODE (EC 1.13.11.12; LIPOXYGENASE-RXN)
   enzyme: linoleate 13S-lipoxygenase, encoded by Oropetium_20150105_00264, Oropetium_20150105_18478, Oropetium_20150105_18479, Oropetium_20150105_20774, Oropetium_20150105_17439, Oropetium_20150105_20240
8. (13S)-HPODE => (9Z)-12-oxo-dodec-9-enoate + 1-hexanal (EC 4.2.1.M19, 4.2.1.M17; HYDROHEX-RXN)
   enzyme: 13-HPODE lyase, encoded by Oropetium_20150105_25739, Oropetium_20150105_28309
9. (9Z)-12-oxo-dodec-9-enoate => traumatin (RXN-1349)
   no enzyme is linked to this step in the database
   follows step 2

Genes (12): Oropetium_20150105_00264, Oropetium_20150105_18478, Oropetium_20150105_18479, Oropetium_20150105_20774, Oropetium_20150105_17439, Oropetium_20150105_20240, Oropetium_20150105_25739, Oropetium_20150105_28309, Oropetium_20150105_28338, Oropetium_20150105_15486, Oropetium_20150105_09544, Oropetium_20150105_19971

Identifier: PWY-5410
Synonyms: 13-lipoxygenase and 13-hydroperoxide lyase pathway; 13-LOX and 13-HPL pathway
Pathway class: Fatty Acid Derivative Biosynthesis
Evidence in the reference record: experimental
References: PMID 1221977, 11828481, 7567995, 9701595

Summary (from the reference record of this pathway):
Lipoxygenases (LOX) are ubiquitous enzymes in eukaryotes. Depending on the positional specificities, they are further classified as 9-LOX and 13-LOX, converting poly unsaturated fatty acids to 9-hydroperoxides and 13-hydroperoxides, respectively. In plants, most reported LOXs are 13-LOXs, which is important in the biosynthesis of the plant hormone jasmonic acid (jasmonic acid biosynthesis). The hydroperoxide intermediates can be converted to aldehydes and oxoacids by hydroperoxide lyases (HPL). HPLs are divided into two groups, 9-HPL and 13-HPL, depending on their substrate preferences, either being 9-hydroperoxides, or 13-hydroperoxides. 13-HPL activity has been detected in many plants. It leads to the biosynthesis of the regulatory molecule traumatin (12-oxo-trans-10-dodecenoate). In addition, the aldehydes and alcohols produced by 13-HPL give the flavors and tastes to plants, such as the cucumber odor.
